Pathway: Folate transport and metabolism - Uruburuella testudinis
KEGG pathway ute04981
Organism: Uruburuella testudinis (Prokaryotes > Bacteria > Betaproteobacteria > Uruburuella)
Genes are placed on KEGG's reference pathway by orthology. The organism may not use every step.
Only part of this genome's gene assignments is listed here.
Class: Organismal Systems > Digestive system

## Genes
- LVJ83_09905: dihydrofolate reductase [K00287; EC 1.5.1.3]
- LVJ83_04030: thymidylate synthase [K00560; EC 2.1.1.45]
- LVJ83_06965: serine hydroxymethyltransferase [K00600; EC 2.1.2.1]
